Organism: Arthrobacter alpinus. Proteins placed by automatic annotation (unreviewed entries).

Sub-pathway: succinyl-CoA from 2-oxoglutarate (dehydrogenase route)
Step 1 of 1: dihydrolipoyllysine-residue succinyltransferase (EC 2.3.1.61); oxoglutarate dehydrogenase (succinyl-transferring) (EC 1.2.4.2). Genes: kgd (AOC05_10455, A0A0M3UGE8)
  N(6)-[(R)-dihydrolipoyl]-L-lysyl-[protein] + succinyl-CoA = N(6)-[(R)-S(8)-succinyldihydrolipoyl]-L-lysyl-[protein] + CoA [RHEA:15213]
  N(6)-[(R)-lipoyl]-L-lysyl-[protein] + 2-oxoglutarate + H(+) = N(6)-[(R)-S(8)-succinyldihydrolipoyl]-L-lysyl-[protein] + CO2 [RHEA:12188]

Sub-pathway: succinate from succinyl-CoA (ligase route)
Step 1 of 1: succinate--CoA ligase (ADP-forming) (EC 6.2.1.5); succinate--CoA ligase (GDP-forming) (EC 6.2.1.4). Genes: sucD (AOC05_01705, A0A0M3UFH7), sucC (AOC05_01700, A0A0M4QWL5)
  succinate + ATP + CoA = succinyl-CoA + ADP + phosphate [RHEA:17661]
  GTP + succinate + CoA = succinyl-CoA + GDP + phosphate [RHEA:22120]

Sub-pathway: fumarate from succinate (eukaryal route)
Step 1 of 1: succinate dehydrogenase (EC 1.3.5.1). Genes: AOC05_02290 (A0A0M4QNG6)
  a quinone + succinate = fumarate + a quinol [RHEA:40523]

Sub-pathway: (S)-malate from fumarate
Step 1 of 1: fumarate hydratase (EC 4.2.1.2). Genes: aspA (AOC05_02540, A0A0M3UGY3)
  (S)-malate = fumarate + H2O [RHEA:12460]

Sub-pathway: oxaloacetate from (S)-malate (quinone route)
Step 1 of 1: malate dehydrogenase (quinone) (EC 1.1.5.4). Genes: mqo (AOC05_09770, A0A0M4QG02)
  (S)-malate + a quinone = a quinol + oxaloacetate [RHEA:46012]

Sub-pathway: isocitrate from oxaloacetate
Step 1 of 2: citrate synthase (unknown stereospecificity) (EC 2.3.3.16); citrate (Si)-synthase (EC 2.3.3.1). Genes: AOC05_11845 (A0A0M3UGC0), AOC05_04405 (A0A0M4QLI9)
  oxaloacetate + acetyl-CoA + H2O = citrate + CoA + H(+) [RHEA:16845]
Step 2 of 2: aconitate hydratase (EC 4.2.1.3). Genes: acnA (AOC05_07070, A0A0M4RP29), acnA (AOC05_05315, A0A0M5LX58)
  citrate = D-threo-isocitrate [RHEA:10336]

Pathway: tricarboxylic acid cycle (carbohydrate metabolism) in Arthrobacter alpinus.
